Organism: Phyllostachys edulis
Source: MapMan bin assignment (PLAZA 5.0)

Mediator (6):
PH02Gene46781, PH02Gene02108, PH02Gene37951, PH02Gene20249, PH02Gene49983, PH02Gene40411

Mediator (3):
PH02Gene04690, PH02Gene08893, PH02Gene15055

MapMan bin: Cell cycle organisation > organellar DNA replication > DNA recombination
Identifier: 13.5.7
Parent bin: Cell cycle organisation > organellar DNA replication
Child terms with annotated genes: Cell cycle organisation > organellar DNA replication > DNA recombination > recombination mediator (Whirly) (6); Cell cycle organisation > organellar DNA replication > DNA recombination > recombination mediator (RAD52) (3)
